Guanine degradation in Paraburkholderia sartisoli

Class: Purine metabolism. Proteins placed by automatic annotation (unreviewed entries).

Sub-pathway: xanthine from guanine
Step 1 of 1: guanine deaminase (EC 3.5.4.3). Genes: SAMN05192564_101650 (A0A1H3ZA12)
  guanine + H2O + H(+) = xanthine + NH4(+) [RHEA:14665]
